Target: Arhgap15
Organism: Rattus norvegicus (translated from human by orthology)
Evidence: text mining, prediction, high-throughput screens or automatic expansion of pathway diagrams; not curated as such by hand
Identifier: A0A8I6AHH5

Text-mined or predicted regulation:
- Transcription factors without a cited paper, each regulates transcription of Arhgap15: A0A0G2JXN7, A0A8I6AKC1, A6HC66, A6HJ62, A6IHU9, Arnt, Atf2, Batf, Bcl11a, Cebpb, Fos, Foxo1, Foxp1, Gata1, Gtf2b, Lyl1, Meis1, Myod1, Nfe2, Nfic, Nme2, Nr4a1, Onecut1, Pgr, Rbpj, Runx1, Runx2, Runx3, Setdb1, Smad1, Smad4, Sox11, Stat5b, Terf1, Twist1, Znf750 [ReMap, DoRothEA confidence D]; A0A8I5ZMQ8 [ENCODE-distal, PAZAR, ReMap, DoRothEA confidence B]; A6HB98, Eomes, Tcf7 [ARACNe-GTEx, ReMap, DoRothEA confidence C]; A6K0R2, Pou4f2 [JASPAR, ReMap, DoRothEA confidence C]; Egr1, Ets1, Mitf, Prdm14, Tp53 [PAZAR, DoRothEA confidence D]; Ep300, Rad21, Smc3 [ENCODE-distal]; Foxa1, Gata2, Gata3, Tal1 [PAZAR, ReMap, DoRothEA confidence B]; Otx2 [HOCOMOCO, ReMap, DoRothEA confidence C]; Spi1 [JASPAR, PAZAR, ReMap, DoRothEA confidence B]